Pathway: Toluene degradation - Pseudomonas benzopyrenica
KEGG pathway pben00623
Organism: Pseudomonas benzopyrenica (Prokaryotes > Bacteria > other Gammaproteobacteria > Pseudomonas)
The steps and any description are KEGG's general ones. This genome's genes are matched to them by orthology.
Only part of this genome's gene assignments is listed here.
Class: Metabolism > Xenobiotics biodegradation and metabolism

Reactions
* 3-Chloro-2-methyldienelactone => 3-Chloro-2-methylmaleylacetate. 3-Chloro-2-methyldienelactone + H2O <=> 3-Chloro-2-methylmaleylacetate (R09220, EC 3.1.1.45). Catalysed by carboxymethylenebutenolidase: yghX (V6W80_20180).
* 2-Chloro-5-methyl-cis-dienelactone => 2-Chloro-5-methylmaleylacetate. 2-Chloro-5-methyl-cis-dienelactone + H2O <=> 2-Chloro-5-methylmaleylacetate (R09222, EC 3.1.1.45). Catalysed by carboxymethylenebutenolidase: yghX.
